Folate biosynthesis in Thermogemmatispora carboxidivorans PM5
Subsystem of EMBL GEMs Thermogemmatispora carboxidivorans PM5, a genome-scale metabolic model of Thermogemmatispora carboxidivorans PM5. It holds 3 reactions and 2 genes.
The model file names no subsystems; reactions are grouped by the subsystem or pathway that their identifiers have in BiGG, VMH, KEGG or MetaCyc, so a group may be only a fragment of its pathway.

1. Dihydroneopterin aldolase
   Dihydroneopterin -> Glycolaldehyde + 2 Amino 4 hydroxy 6 hydroxymethyl 7 8 dihydropteridine  (cytosol)
   Genes: WP_081838646.1

2. Dihydropteroate synthase
   4-Aminobenzoate + 2 Amino 4 hydroxy 6 hydroxymethyl 7 8 dihydropteridine -> Dihydropteroate + H2O  (cytosol)
   Genes: WP_052888642.1

3. PABB, EC 2.6.1.85
   Chorismate + Ammonium -> 4-amino-4-deoxychorismate + H2O  (cytosol)